5-phospho-alpha-D-ribose 1-diphosphate biosynthesis in Halothiobacillus neapolitanus c2

Class: Metabolic intermediate biosynthesis. Proteins placed by automatic annotation (unreviewed entries).

Sub-pathway: 5-phospho-alpha-D-ribose 1-diphosphate from D-ribose 5-phosphate (route I)
Step 1 of 1: ribose-phosphate diphosphokinase (EC 2.7.6.1). Genes: prs (Hneap_1168, D0KZY1)
  D-ribose 5-phosphate + ATP = 5-phospho-alpha-D-ribose 1-diphosphate + AMP + H(+) [RHEA:15609]
